L-phenylalanine biosynthesis in Tumebacillus permanentifrigoris

Class: Amino-acid biosynthesis. Proteins placed by automatic annotation (unreviewed entries).

Sub-pathway: phenylpyruvate from prephenate
Step 1 of 1: prephenate dehydratase (EC 4.2.1.51). Genes: C7459_1333 (A0A316D450)
  prephenate + H(+) = 3-phenylpyruvate + CO2 + H2O [RHEA:21648]
